# Lipoic acid metabolism - Halostagnicola larsenii
KEGG pathway hlr00785
Organism: Halostagnicola larsenii (Prokaryotes > Archaea > Methanobacteriota > Halostagnicola)
Genes are placed on KEGG's reference pathway by orthology. The organism may not use every step.
Class: Metabolism > Metabolism of cofactors and vitamins

[Pyruvate oxidation, pyruvate => acetyl-CoA (module M00307, complete in this genome)]
1) Pyruvate + Thiamin diphosphate => 2-(alpha-Hydroxyethyl)thiamine diphosphate. Pyruvate + Thiamin diphosphate <=> 2-(alpha-Hydroxyethyl)thiamine diphosphate + CO2 (R00014, EC 1.2.4.1). Catalysed by pyruvate dehydrogenase E1 component subunit alpha: HALLA_02020, HALLA_02495, HALLA_17380, HALLA_18580, HALLA_19855, HALLA_19940; pyruvate dehydrogenase E1 component subunit beta: HALLA_02025, HALLA_02490, HALLA_18575, HALLA_19850, HALLA_19935.
2) 2-(alpha-Hydroxyethyl)thiamine diphosphate + Enzyme N6-(lipoyl)lysine <=> [Dihydrolipoyllysine-residue acetyltransferase] S-acetyldihydrolipoyllysine + Thiamin diphosphate (R03270, EC 1.2.4.1). Catalysed by pyruvate dehydrogenase E1 component subunit alpha: HALLA_02020, HALLA_02495, HALLA_17380, HALLA_18580, HALLA_19855, HALLA_19940; pyruvate dehydrogenase E1 component subunit beta: HALLA_02025, HALLA_02490, HALLA_18575, HALLA_19850, HALLA_19935.
3) [Dihydrolipoyllysine-residue acetyltransferase] S-acetyldihydrolipoyllysine => Acetyl-CoA + Enzyme N6-(dihydrolipoyl)lysine. Acetyl-CoA + Enzyme N6-(dihydrolipoyl)lysine <=> CoA + [Dihydrolipoyllysine-residue acetyltransferase] S-acetyldihydrolipoyllysine (R02569, EC 2.3.1.12). Catalysed by pyruvate dehydrogenase E2 component (dihydrolipoyllysine-residue acetyltransferase): HALLA_02035, HALLA_02480, HALLA_18570, HALLA_19840.
* Alternative to steps 1-3: Pyruvate => Acetyl-CoA. Pyruvate + CoA + NAD+ <=> Acetyl-CoA + CO2 + NADH + H+ (R00209, EC 1.2.1.104). Catalysed by pyruvate dehydrogenase E1 component subunit alpha: HALLA_02020, HALLA_02495, HALLA_17380, HALLA_18580, HALLA_19855, HALLA_19940; pyruvate dehydrogenase E1 component subunit beta: HALLA_02025, HALLA_02490, HALLA_18575, HALLA_19850, HALLA_19935; dihydrolipoyl dehydrogenase: HALLA_02030, HALLA_02485, HALLA_18565, HALLA_19845; pyruvate dehydrogenase E2 component (dihydrolipoyllysine-residue acetyltransferase): HALLA_02035, HALLA_02480, HALLA_18570, HALLA_19840. Alternatively: 2 Reduced ferredoxin + Acetyl-CoA + CO2 + 2 H+ <=> 2 Oxidized ferredoxin + Pyruvate + CoA (R01196, EC 1.2.7.1). Catalysed by pyruvate ferredoxin oxidoreductase alpha subunit: HALLA_10420; pyruvate ferredoxin oxidoreductase beta subunit: HALLA_10415.
4) Enzyme N6-(dihydrolipoyl)lysine <=> Enzyme N6-(lipoyl)lysine. Enzyme N6-(dihydrolipoyl)lysine + NAD+ <=> Enzyme N6-(lipoyl)lysine + NADH + H+ (R07618, EC 1.8.1.4). Catalysed by dihydrolipoyl dehydrogenase: HALLA_02030, HALLA_02485, HALLA_18565, HALLA_19845.

[Glycine cleavage system (module M00621, complete in this genome)]
1) Glycine + Lipoylprotein <=> [Protein]-S8-aminomethyldihydrolipoyllysine + CO2 (R03425, EC 1.4.4.2). Catalysed by glycine cleavage system P protein (glycine dehydrogenase) subunit 1: HALLA_15595; glycine cleavage system P protein (glycine dehydrogenase) subunit 2: HALLA_15590.
2) [Protein]-S8-aminomethyldihydrolipoyllysine + Tetrahydrofolate <=> Dihydrolipoylprotein + 5,10-Methylenetetrahydrofolate + Ammonia (R04125, EC 2.1.2.10). Catalysed by glycine cleavage system T protein (aminomethyltransferase): HALLA_15430, HALLA_17890.
3) Dihydrolipoylprotein <=> Lipoylprotein. Dihydrolipoylprotein + NAD+ <=> Lipoylprotein + NADH + H+ (R03815, EC 1.8.1.4). Catalysed by dihydrolipoyl dehydrogenase: HALLA_02030, HALLA_02485, HALLA_18565, HALLA_19845.
4) From the substrate of step 2: Glycine + Tetrahydrofolate => Ammonia + 5,10-Methylenetetrahydrofolate. Glycine + Tetrahydrofolate + NAD+ <=> 5,10-Methylenetetrahydrofolate + Ammonia + CO2 + NADH + H+ (R01221, EC 1.4.1.27). Catalysed by glycine cleavage system P protein (glycine dehydrogenase) subunit 1: HALLA_15595; glycine cleavage system P protein (glycine dehydrogenase) subunit 2: HALLA_15590; dihydrolipoyl dehydrogenase: HALLA_02030, HALLA_02485, HALLA_18565, HALLA_19845; glycine cleavage system T protein (aminomethyltransferase): HALLA_15430, HALLA_17890; glycine cleavage system H protein: HALLA_15435.

[Lipoic acid biosynthesis, plants and bacteria, octanoyl-ACP => dihydrolipoyl-E2/H (module M00881, partly present)]
1) Octanoyl-[acp] => [Lipoyl-carrier protein E2]-N6-octanoyl-L-lysine. Reaction R12427. No gene is listed for this step.
2) [Lipoyl-carrier protein E2]-N6-octanoyl-L-lysine => Enzyme N6-(dihydrolipoyl)lysine. [Lipoyl-carrier protein E2]-N6-octanoyl-L-lysine + [Fe-S] cluster scaffold protein carrying a [4Fe-4S]2+ cluster + 2 S-Adenosyl-L-methionine + 2 Reduced [2Fe-2S] ferredoxin + 8 H+ <=> Enzyme N6-(dihydrolipoyl)lysine + [Fe-S] cluster scaffold protein + 2 Hydrogen sulfide + 4 Fe2+ + 2 L-Methionine + 2 5'-Deoxyadenosine + 2 Oxidized [2Fe-2S] ferredoxin (R12423, EC 2.8.1.8). Catalysed by lipoyl synthase: HALLA_18585.
3) From the substrate of step 1: Octanoyl-[acp] => [Glycine cleavage system H]-N6-octanoyl-L-lysine. Reaction R12428. No gene is listed for this step.
4) [Glycine cleavage system H]-N6-octanoyl-L-lysine => Dihydrolipoylprotein. [Glycine cleavage system H]-N6-octanoyl-L-lysine + [Fe-S] cluster scaffold protein carrying a [4Fe-4S]2+ cluster + 2 S-Adenosyl-L-methionine + 2 Reduced [2Fe-2S] ferredoxin + 8 H+ <=> Dihydrolipoylprotein + [Fe-S] cluster scaffold protein + 2 Hydrogen sulfide + 4 Fe2+ + 2 L-Methionine + 2 5'-Deoxyadenosine + 2 Oxidized [2Fe-2S] ferredoxin (R12424, EC 2.8.1.8). Catalysed by lipoyl synthase: HALLA_18585.

[Further reactions]
* Dihydrolipoylprotein => Enzyme N6-(dihydrolipoyl)lysine. Dihydrolipoylprotein + Lipoyl-carrier protein E2 <=> Glycine cleavage system H + Enzyme N6-(dihydrolipoyl)lysine (R12432, EC 2.3.1.204). Catalysed by lipoyl-[GcvH]:protein N-lipoyltransferase: HALLA_06420.
* (R)-Lipoate => Lipoyl-AMP. ATP + (R)-Lipoate <=> Diphosphate + Lipoyl-AMP (R07770, EC 6.3.1.20). Catalysed by lipoate---protein ligase: HALLA_15775.
* Octanoic acid => [Lipoyl-carrier protein E2]-N6-octanoyl-L-lysine. ATP + Octanoic acid + Lipoyl-carrier protein E2 <=> [Lipoyl-carrier protein E2]-N6-octanoyl-L-lysine + AMP + Diphosphate (R12429, EC 6.3.1.20). Catalysed by lipoate---protein ligase: HALLA_15775.
* (R)-Lipoate => Lipoylprotein. ATP + (R)-Lipoate + Glycine cleavage system H <=> Lipoylprotein + AMP + Diphosphate (R12433, EC 6.3.1.20). Catalysed by lipoate---protein ligase: HALLA_15775.
* Dihydrolipoate => Dihydrolipoyl-AMP. ATP + Dihydrolipoate <=> Dihydrolipoyl-AMP + Diphosphate (R12434). Catalysed by lipoate---protein ligase: HALLA_15775.
* (R)-Lipoate => Enzyme N6-(lipoyl)lysine. ATP + (R)-Lipoate + Lipoyl-carrier protein E2 <=> Enzyme N6-(lipoyl)lysine + AMP + Diphosphate (R12449, EC 6.3.1.20). Catalysed by lipoate---protein ligase: HALLA_15775.

[Compounds on the reference map, across all species]
CO2; Ammonia; Pyruvate; Acetyl-CoA; 2-Oxoglutarate; Glycine; Thiamin diphosphate; Succinyl-CoA; Tetrahydrofolate; 3-Methyl-2-oxobutanoic acid; 5,10-Methylenetetrahydrofolate; 4-Methyl-2-oxopentanoate; 2-Oxoadipate; Glutaryl-CoA; 2-Methylpropanoyl-CoA; (S)-3-Methyl-2-oxopentanoic acid; [Protein]-S8-aminomethyldihydrolipoyllysine; Octanoyl-CoA; Lipoylprotein; Dihydrolipoate; 3-Methylbutanoyl-CoA; Dihydrolipoylprotein; 2-(alpha-Hydroxyethyl)thiamine diphosphate; 3-Carboxy-1-hydroxypropyl-ThPP; Octanoyl-[acp]; [Dihydrolipoyllysine-residue succinyltransferase] S-glutaryldihydrolipoyllysine; Octanoic acid; Enzyme N6-(lipoyl)lysine; Enzyme N6-(dihydrolipoyl)lysine; 3-Methyl-1-hydroxybutyl-ThPP; [Dihydrolipoyllysine-residue (2-methylpropanoyl)transferase] S-(3-methylbutanoyl)dihydrolipoyllysine; 2-Methyl-1-hydroxypropyl-ThPP; [Dihydrolipoyllysine-residue (2-methylpropanoyl)transferase] S-(2-methylpropanoyl)dihydrolipoyllysine; 2-Methyl-1-hydroxybutyl-ThPP; [Dihydrolipoyllysine-residue (2-methylpropanoyl)transferase] S-(2-methylbutanoyl)dihydrolipoyllysine; (S)-2-Methylbutanoyl-CoA; Lipoyl-AMP; (R)-Lipoate; [Dihydrolipoyllysine-residue succinyltransferase] S-succinyldihydrolipoyllysine; [Dihydrolipoyllysine-residue acetyltransferase] S-acetyldihydrolipoyllysine; [Glycine cleavage system H]-N6-octanoyl-L-lysine; [Lipoyl-carrier protein E2]-N6-octanoyl-L-lysine; Dihydrolipoyl-AMP; 4-Carboxy-1-hydroxybutyryl-ThPP

[Modules complete in this genome]
* Glycine cleavage system (M00621)
* Pyruvate oxidation, pyruvate => acetyl-CoA (M00307)

[Related pathways]
* Citrate cycle (TCA cycle); Fatty acid biosynthesis; Glycine, serine and threonine metabolism; Valine, leucine and isoleucine degradation; Lysine degradation; Pyruvate metabolism
